One subsystem of AGORA2 Vibrio furnissii CIP 102972, a genome-scale metabolic model of Vibrio furnissii CIP 102972, version 2.01: 3 reactions and 3 genes.

1. N-Methyl-2-oxoglutaramate methylamidohydrolase
   H2O + N-Methyl-2-oxoglutaramate <-> 2-Oxoglutarate + methylammonium  (cytosol)
   Genes: FIU11_RS16010 or VFA_RS17070

2. NADH:trimethylamine-N-oxide oxidoreductase, irreversible
   FAD + H2O + trimethylamine -> FADH2 + H+ + Trimethylamine N-oxide  (cytosol)
   Genes: VFA_RS05645

3. NADH:trimethylamine-N-oxide oxidorductase, irreversible
   2 H+ + NADH + Trimethylamine N-oxide -> H2O + NAD+ + trimethylamine  (cytosol)
   Genes: VFA_RS05645

Subsystem: Primary amine metabolism